Lysine biosynthesis - Clostridium thermosuccinogenes
KEGG pathway cthd00300
Organism: Clostridium thermosuccinogenes (Prokaryotes > Bacteria > Clostridia > Clostridium)
Derived from the reference map by orthology, which does not show that the pathway is active here.
Class: Metabolism > Amino acid metabolism

[Lysine biosynthesis, DAP aminotransferase pathway, aspartate => lysine (module M00527, complete in this genome)]
Step 1: L-Aspartate => 4-Phospho-L-aspartate. ATP + L-Aspartate <=> ADP + 4-Phospho-L-aspartate (R00480, EC 2.7.2.4). Catalysed by aspartate kinase: CDO33_16320.
Step 2: 4-Phospho-L-aspartate => L-Aspartate 4-semialdehyde. L-Aspartate 4-semialdehyde + Orthophosphate + NADP+ <=> 4-Phospho-L-aspartate + NADPH + H+ (R02291, EC 1.2.1.11). Catalysed by aspartate-semialdehyde dehydrogenase: CDO33_07405.
Step 3: L-Aspartate 4-semialdehyde => (2S,4S)-4-Hydroxy-2,3,4,5-tetrahydrodipicolinate. L-Aspartate 4-semialdehyde + Pyruvate <=> (2S,4S)-4-Hydroxy-2,3,4,5-tetrahydrodipicolinate + H2O (R10147, EC 4.3.3.7). Catalysed by 4-hydroxy-tetrahydrodipicolinate synthase: CDO33_07400.
Step 4: (2S,4S)-4-Hydroxy-2,3,4,5-tetrahydrodipicolinate => 2,3,4,5-Tetrahydrodipicolinate. 2,3,4,5-Tetrahydrodipicolinate + NAD+ + H2O <=> (2S,4S)-4-Hydroxy-2,3,4,5-tetrahydrodipicolinate + NADH + H+ (R04198, EC 1.17.1.8). Catalysed by 4-hydroxy-tetrahydrodipicolinate reductase: CDO33_07395, dapB (CDO33_14730). Alternatively: 2,3,4,5-Tetrahydrodipicolinate + NADP+ + H2O <=> (2S,4S)-4-Hydroxy-2,3,4,5-tetrahydrodipicolinate + NADPH + H+ (R04199, EC 1.17.1.8). Catalysed by 4-hydroxy-tetrahydrodipicolinate reductase: CDO33_07395, dapB.
Step 5: 2,3,4,5-Tetrahydrodipicolinate <=> LL-2,6-Diaminoheptanedioate. LL-2,6-Diaminoheptanedioate + 2-Oxoglutarate <=> 2,3,4,5-Tetrahydrodipicolinate + L-Glutamate + H2O (R07613, EC 2.6.1.83). Catalysed by LL-diaminopimelate aminotransferase: CDO33_08105.
Step 6: LL-2,6-Diaminoheptanedioate <=> meso-2,6-Diaminoheptanedioate (R02735, EC 5.1.1.7). Catalysed by diaminopimelate epimerase: CDO33_08100.
Step 7: meso-2,6-Diaminoheptanedioate => L-Lysine. meso-2,6-Diaminoheptanedioate <=> L-Lysine + CO2 (R00451, EC 4.1.1.20). Catalysed by diaminopimelate decarboxylase: lysA (CDO33_09450).

[Further reactions]
- N-Succinyl-2-L-amino-6-oxoheptanedioate <=> N-Succinyl-LL-2,6-diaminoheptanedioate. N-Succinyl-LL-2,6-diaminoheptanedioate + 2-Oxoglutarate <=> N-Succinyl-2-L-amino-6-oxoheptanedioate + L-Glutamate (R04475, EC 2.6.1.17). Catalysed by acetylornithine/N-succinyldiaminopimelate aminotransferase: CDO33_03050.
- L-2-Amino-6-oxoheptanedioate <=> meso-2,6-Diaminoheptanedioate. meso-2,6-Diaminoheptanedioate + NADP+ + H2O <=> L-2-Amino-6-oxoheptanedioate + Ammonia + NADPH + H+ (R02755, EC 1.4.1.16). Catalysed by diaminopimelate dehydrogenase: CDO33_04005.
- meso-2,6-Diaminoheptanedioate => UDP-N-acetylmuramoyl-L-alanyl-gamma-D-glutamyl-meso-2,6-diaminopimelate. ATP + UDP-N-acetylmuramoyl-L-alanyl-D-glutamate + meso-2,6-Diaminoheptanedioate <=> ADP + Orthophosphate + UDP-N-acetylmuramoyl-L-alanyl-gamma-D-glutamyl-meso-2,6-diaminopimelate (R02788, EC 6.3.2.13). Catalysed by UDP-N-acetylmuramoyl-L-alanyl-D-glutamate--2,6-diaminopimelate ligase: CDO33_06550.
- UDP-N-acetylmuramoyl-L-alanyl-gamma-D-glutamyl-meso-2,6-diaminopimelate => UDP-N-acetylmuramoyl-L-alanyl-D-glutamyl-6-carboxy-L-lysyl-D-alanyl-D-alanine. ATP + UDP-N-acetylmuramoyl-L-alanyl-gamma-D-glutamyl-meso-2,6-diaminopimelate + D-Alanyl-D-alanine <=> ADP + Orthophosphate + UDP-N-acetylmuramoyl-L-alanyl-D-glutamyl-6-carboxy-L-lysyl-D-alanyl-D-alanine (R04617, EC 6.3.2.10). Catalysed by UDP-N-acetylmuramoyl-tripeptide--D-alanyl-D-alanine ligase: CDO33_16705, CDO33_06555.
- L-Homoserine <=> L-Aspartate 4-semialdehyde. L-Homoserine + NAD+ <=> L-Aspartate 4-semialdehyde + NADH + H+ (R01773, EC 1.1.1.3). Catalysed by homoserine dehydrogenase: CDO33_16325, CDO33_10815.
- L-Homoserine <=> L-Aspartate 4-semialdehyde. L-Homoserine + NADP+ <=> L-Aspartate 4-semialdehyde + NADPH + H+ (R01775, EC 1.1.1.3). Catalysed by homoserine dehydrogenase: CDO33_16325, CDO33_10815.

[Modules complete in this genome]
- Lysine biosynthesis, DAP dehydrogenase pathway, aspartate => lysine (M00526)
- Lysine biosynthesis, DAP aminotransferase pathway, aspartate => lysine (M00527)
